One subsystem of AGORA2 Peptoniphilus grossensis 35 6 1, a genome-scale metabolic model of Peptoniphilus grossensis 35 6 1, version 2.01: 6 reactions.
Reactions are grouped by the subsystem they have in other AGORA2 strains.

1. Cobinamide adenyltransferase, EC 2.5.1.17
   ATP + Cobinamide + H+ ⇌ Adenosyl cobinamide + triphosphate(5-)  (cytoplasm)

2. Adenosyl cobinamide kinase, EC 2.7.1.156
   Adenosyl cobinamide + ATP → Adenosyl cobinamide phosphate + ADP + H+  (cytoplasm)

3. Adenosyl cobinamide phosphate guanyltransferase, EC 2.7.1.156
   Adenosyl cobinamide phosphate + GTP + H+ → Adenosine-GDP-cobinamide + Diphosphate  (cytoplasm)

4. Adenosylcobalamin 5-phosphate synthase, EC 3.1.3.73
   Adenosine-GDP-cobinamide + N1-(alpha-D-ribosyl)-5,6-dimethylbenzimidazole → Adenosylcobalamin + GMP + H+  (cytoplasm)

5. Oxygen Independent coproporphyrinogen-III oxidase, EC 1.3.99.22
   2 S-Adenosyl-L-methionine + Coproporphyrinogen III → 2 CO2 + 2 5-Deoxyadenosine + 2 L-methionine + Protoporphyrinogen IX  (cytoplasm)

6. alpha-ribazole 5-phosphate phosphatase, EC 3.1.3.-
   N1-(5-Phospho-alpha-D-ribosyl)-5,6-dimethylbenzimidazole + H2O → phosphate + N1-(alpha-D-ribosyl)-5,6-dimethylbenzimidazole  (cytoplasm)

Subsystem: Vitamin B12 metabolism